Organism: Arachidicoccus soli. Proteins placed by automatic annotation (unreviewed entries).

Member: ribonucleoside-diphosphate reductase (EC 1.17.4.1). Genes: D6B99_10175 (A0A386HQ79)
  a 2'-deoxyribonucleoside 5'-diphosphate + [thioredoxin]-disulfide + H2O = a ribonucleoside 5'-diphosphate + [thioredoxin]-dithiol [RHEA:23252]
Other members. Genes: D6B99_10180 (A0A386HRN7)

Pathway: DNA replication (genetic information processing) in Arachidicoccus soli.
